# Pantothenate and CoA biosynthesis - Empedobacter falsenii
KEGG pathway efal00770
Organism: Empedobacter falsenii (Prokaryotes > Bacteria > Bacteroidota > Empedobacter)
The steps and any description are KEGG's general ones. This genome's genes are matched to them by orthology.
Only part of this genome's gene assignments is listed here.
Class: Metabolism > Metabolism of cofactors and vitamins

[Pantothenate biosynthesis, valine/L-aspartate => pantothenate (module M00119, complete in this genome)]
1) L-Valine <=> 3-Methyl-2-oxobutanoic acid. L-Valine + 2-Oxoglutarate <=> 3-Methyl-2-oxobutanoic acid + L-Glutamate (R01214, EC 2.6.1.42). Catalysed by branched-chain amino acid aminotransferase: FH779_02555, FH779_09445.
2) 3-Methyl-2-oxobutanoic acid => 2-Dehydropantoate. 5,10-Methylenetetrahydrofolate + 3-Methyl-2-oxobutanoic acid + H2O <=> Tetrahydrofolate + 2-Dehydropantoate (R01226, EC 2.1.2.11). Catalysed by 3-methyl-2-oxobutanoate hydroxymethyltransferase: panB (FH779_01715).
3) 2-Dehydropantoate <=> (R)-Pantoate. (R)-Pantoate + NADP+ <=> 2-Dehydropantoate + NADPH + H+ (R02472, EC 1.1.1.169). Catalysed by 2-dehydropantoate 2-reductase: FH779_01010.
4) New starting compound: L-Aspartate => beta-Alanine. L-Aspartate <=> beta-Alanine + CO2 (R00489, EC 4.1.1.11). Catalysed by aspartate 1-decarboxylase: FH779_17215.
5) (R)-Pantoate + beta-Alanine => Pantothenate. ATP + (R)-Pantoate + beta-Alanine <=> AMP + Diphosphate + Pantothenate (R02473, EC 6.3.2.1). Catalysed by pantoate--beta-alanine ligase: FH779_17220.

[Coenzyme A biosynthesis, pantothenate => CoA (module M00120, complete in this genome)]
1) Pantothenate => D-4'-Phosphopantothenate. ATP + Pantothenate <=> ADP + D-4'-Phosphopantothenate (R03018, EC 2.7.1.33). Catalysed by type III pantothenate kinase: FH779_16295.
2) D-4'-Phosphopantothenate => (R)-4'-Phosphopantothenoyl-L-cysteine. CTP + D-4'-Phosphopantothenate + L-Cysteine <=> CMP + Diphosphate + (R)-4'-Phosphopantothenoyl-L-cysteine (R04231, EC 6.3.2.5). Catalysed by phosphopantothenoylcysteine decarboxylase / phosphopantothenate---cysteine ligase: coaBC (FH779_09010).
3) (R)-4'-Phosphopantothenoyl-L-cysteine => Pantetheine 4'-phosphate. (R)-4'-Phosphopantothenoyl-L-cysteine <=> Pantetheine 4'-phosphate + CO2 (R03269, EC 4.1.1.36). Catalysed by phosphopantothenoylcysteine decarboxylase / phosphopantothenate---cysteine ligase: coaBC.
4) Pantetheine 4'-phosphate <=> Dephospho-CoA. ATP + Pantetheine 4'-phosphate <=> Diphosphate + Dephospho-CoA (R03035, EC 2.7.7.3). Catalysed by pantetheine-phosphate adenylyltransferase: coaD (FH779_13205).
5) Dephospho-CoA => CoA. ATP + Dephospho-CoA <=> ADP + CoA (R00130, EC 2.7.1.24). Catalysed by dephospho-CoA kinase: FH779_01870.

[Further reactions]
3-Aminopropanal => beta-Alanine. 3-Aminopropanal + NAD+ + H2O <=> beta-Alanine + NADH + H+ (R00904, EC 1.2.1.3). Catalysed by aldehyde dehydrogenase (NAD+): FH779_08560.
Acyl-carrier protein => Pantetheine 4'-phosphate + Apo-[acyl-carrier protein]. Acyl-carrier protein + H2O <=> Pantetheine 4'-phosphate + Apo-[acyl-carrier protein] (R01623, EC 3.1.4.14). Catalysed by acyl carrier protein phosphodiesterase: FH779_02040.
Pyruvate => (S)-2-Acetolactate. (S)-2-Acetolactate + CO2 <=> 2 Pyruvate (R00226, EC 2.2.1.6). Catalysed by acetolactate synthase I/II/III large subunit: ilvB (FH779_16390); acetolactate synthase I/III small subunit: ilvN (FH779_16395).
(S)-2-Acetolactate => (R)-2,3-Dihydroxy-3-methylbutanoate. (R)-2,3-Dihydroxy-3-methylbutanoate + NADP+ <=> (S)-2-Acetolactate + NADPH + H+ (R04439, EC 1.1.1.86). Catalysed by ketol-acid reductoisomerase: ilvC (FH779_16400).
(R)-2,3-Dihydroxy-3-methylbutanoate => 3-Methyl-2-oxobutanoic acid. (R)-2,3-Dihydroxy-3-methylbutanoate <=> 3-Methyl-2-oxobutanoic acid + H2O (R04441, EC 4.2.1.9). Catalysed by dihydroxy-acid dehydratase: ilvD (FH779_16385).
Pantetheine => Pantetheine 4'-phosphate. ATP + Pantetheine <=> ADP + Pantetheine 4'-phosphate (R02971, EC 2.7.1.33). Catalysed by type III pantothenate kinase: FH779_16295.
N-((R)-Pantothenoyl)-L-cysteine => (R)-4'-Phosphopantothenoyl-L-cysteine. ATP + N-((R)-Pantothenoyl)-L-cysteine <=> ADP + (R)-4'-Phosphopantothenoyl-L-cysteine (R04391, EC 2.7.1.33). Catalysed by type III pantothenate kinase: FH779_16295.

[Modules complete in this genome]
Valine/isoleucine biosynthesis, pyruvate => valine / 2-oxobutanoate => isoleucine (M00019)
Pantothenate biosynthesis, valine/L-aspartate => pantothenate (M00119)
Coenzyme A biosynthesis, pantothenate => CoA (M00120)
